L-homocysteine biosynthesis in Entamoeba histolytica HM-1:IMSS

Class: Amino-acid biosynthesis. Proteins placed by automatic annotation (unreviewed entries).

Sub-pathway: L-homocysteine from S-adenosyl-L-homocysteine
Step 1 of 1: adenosylhomocysteinase (EC 3.13.2.1). Genes: EHI_068250 (C4LU18)
  S-adenosyl-L-homocysteine + H2O = L-homocysteine + adenosine [RHEA:21708]
